Bostr.10273s0115 targets
Boechera stricta, PlantRegMap

Method: promoter motif matches that lie in conserved elements or pass the FunTFBS conservation filter

Targets with a functional binding site (FunTFBS) (381):
Bostr.0124s0172, Bostr.0556s0091, Bostr.0556s0197, Bostr.0556s0235, Bostr.0556s0320, Bostr.0556s0328, Bostr.0556s0342, Bostr.0556s0414, Bostr.0556s0415, Bostr.0556s0456, Bostr.0556s0596, Bostr.0568s0036, Bostr.0568s0045, Bostr.0568s0139, Bostr.0568s0144, Bostr.0568s0146, Bostr.0568s0179, Bostr.0568s0182, Bostr.0568s0320, Bostr.0568s0467, Bostr.0597s0015, Bostr.0597s0100, Bostr.0597s0103, Bostr.0597s0114, Bostr.0597s0176,
Bostr.0697s0054, Bostr.0697s0059, Bostr.0697s0062, Bostr.10040s0205, Bostr.10040s0212, Bostr.10040s0213, Bostr.10040s0299, Bostr.10089s0021, Bostr.10199s0077, Bostr.10199s0128, Bostr.10273s0077, Bostr.10273s0093, Bostr.10273s0118, Bostr.10273s0152, Bostr.10273s0333, Bostr.10273s0424, Bostr.10273s0431, Bostr.10273s0459, Bostr.10273s0462, Bostr.1040s0058, Bostr.10689s0064, Bostr.11793s0004, Bostr.11793s0103, Bostr.12302s0102, Bostr.12302s0141,
Bostr.12302s0164, Bostr.12645s0039, Bostr.12659s0010, Bostr.12659s0125, Bostr.12659s0201, Bostr.12659s0202, Bostr.12659s0219, Bostr.12659s0284, Bostr.12659s0366, Bostr.12659s0373, Bostr.12659s0374, Bostr.12722s0036, Bostr.13083s0066, Bostr.13129s0055, Bostr.13129s0061, Bostr.13129s0100, Bostr.13129s0148, Bostr.13129s0162, Bostr.13129s0163, Bostr.13129s0325, Bostr.13129s0343, Bostr.13129s0353, Bostr.13129s0362, Bostr.13129s0363, Bostr.13158s0018,
Bostr.13158s0023, Bostr.13158s0087, Bostr.13158s0161, Bostr.13158s0241, Bostr.13158s0272, Bostr.13158s0282, Bostr.13175s0014, Bostr.13175s0015, Bostr.13175s0035, Bostr.13175s0055, Bostr.13208s0005, Bostr.13404s0004, Bostr.13671s0052, Bostr.13671s0071, Bostr.13671s0212, Bostr.13671s0368, Bostr.13671s0387, Bostr.14547s0001, Bostr.1460s0029, Bostr.1460s0056, Bostr.1460s0172, Bostr.1460s0188, Bostr.1460s0189, Bostr.1460s0194, Bostr.15654s0062,
Bostr.15697s0028, Bostr.15697s0218, Bostr.15697s0306, Bostr.15697s0398, Bostr.15774s0051, Bostr.15774s0069, Bostr.15774s0157, Bostr.15774s0166, Bostr.15774s0167, Bostr.17584s0010, Bostr.1774s0016, Bostr.17775s0029, Bostr.18351s0034, Bostr.18351s0073, Bostr.18351s0074, Bostr.18351s0276, Bostr.18351s0391, Bostr.18473s0007, Bostr.18473s0008, Bostr.18473s0104, Bostr.18473s0194, Bostr.18473s0206, Bostr.18473s0385, Bostr.19046s0013, Bostr.19046s0035,
Bostr.19424s0043, Bostr.19424s0105, Bostr.19424s0200, Bostr.19424s0255, Bostr.19424s0424, Bostr.19424s0670, Bostr.19424s0725, Bostr.19424s0848, Bostr.19424s0856, Bostr.19424s0954, Bostr.19424s0957, Bostr.19424s0973, Bostr.19424s0990, Bostr.19424s0991, Bostr.19424s1076, Bostr.19424s1077, Bostr.19424s1103, Bostr.19424s1124, Bostr.19427s0008, Bostr.19427s0023, Bostr.20129s0001, Bostr.20129s0015, Bostr.20129s0191, Bostr.20129s0195, Bostr.20129s0446,
Bostr.20129s0495, Bostr.20129s0535, Bostr.20129s0538, Bostr.20129s0541, Bostr.20505s0015, Bostr.20505s0016, Bostr.20505s0080, Bostr.20505s0099, Bostr.20903s0009, Bostr.20903s0010, Bostr.20903s0062, Bostr.20903s0101, Bostr.20903s0106, Bostr.20903s0166, Bostr.20903s0188, Bostr.2128s0123, Bostr.2128s0166, Bostr.21942s0016, Bostr.22157s0009, Bostr.22157s0027, Bostr.22157s0106, Bostr.22157s0118, Bostr.22252s0189, Bostr.22252s0198, Bostr.22252s0274,
Bostr.22252s0302, Bostr.22252s0328, Bostr.22252s0329, Bostr.23794s0018, Bostr.23794s0054, Bostr.23794s0147, Bostr.23794s0167, Bostr.23794s0206, Bostr.23794s0218, Bostr.23794s0239, Bostr.23794s0319, Bostr.23794s0352, Bostr.23794s0353, Bostr.23794s0422, Bostr.23794s0500, Bostr.23794s0502, Bostr.2392s0019, Bostr.2392s0060, Bostr.24399s0014, Bostr.24399s0038, Bostr.24399s0077, Bostr.24513s0031, Bostr.24513s0069, Bostr.24513s0112, Bostr.24513s0174,
Bostr.24513s0213, Bostr.24513s0224, Bostr.24561s0001, Bostr.25219s0061, Bostr.25219s0062, Bostr.25219s0138, Bostr.25219s0276, Bostr.25219s0303, Bostr.25219s0319, Bostr.25219s0336, Bostr.25219s0337, Bostr.25219s0479, Bostr.25219s0487, Bostr.25219s0514, Bostr.25219s0515, Bostr.25463s0149, Bostr.25463s0156, Bostr.25463s0214, Bostr.25542s0007, Bostr.25542s0076, Bostr.25542s0200, Bostr.2570s0095, Bostr.2570s0147, Bostr.2570s0201, Bostr.2570s0220,
Bostr.2570s0238, Bostr.2570s0258, Bostr.25993s0006, Bostr.25993s0154, Bostr.25993s0159, Bostr.25993s0231, Bostr.25993s0234, Bostr.25993s0289, Bostr.25993s0461, Bostr.25993s0506, Bostr.25993s0551, Bostr.2618s0041, Bostr.26527s0045, Bostr.26527s0108, Bostr.26527s0109, Bostr.26527s0118, Bostr.26527s0302, Bostr.26527s0345, Bostr.26527s0363, Bostr.26527s0391, Bostr.26675s0004, Bostr.26675s0122, Bostr.26675s0124, Bostr.26675s0338, Bostr.26833s0015,
Bostr.26833s0141, Bostr.26833s0260, Bostr.26833s0284, Bostr.26833s0285, Bostr.26833s0353, Bostr.26833s0427, Bostr.26833s0428, Bostr.26833s0498, Bostr.26833s0649, Bostr.26833s0650, Bostr.26833s0720, Bostr.26833s0891, Bostr.26833s0938, Bostr.26833s0974, Bostr.26959s0404, Bostr.27895s0071, Bostr.27895s0151, Bostr.28243s0025, Bostr.28625s0320, Bostr.2902s0043, Bostr.2902s0062, Bostr.2902s0257, Bostr.2902s0290, Bostr.2902s0345, Bostr.2902s0352,
Bostr.29223s0110, Bostr.29223s0175, Bostr.29246s0010, Bostr.29344s0006, Bostr.29514s0002, Bostr.29827s0051, Bostr.29827s0058, Bostr.29827s0082, Bostr.29827s0198, Bostr.29827s0268, Bostr.29827s0274, Bostr.2983s0034, Bostr.2983s0048, Bostr.2983s0088, Bostr.30057s0024, Bostr.30057s0045, Bostr.30275s0007, Bostr.30275s0023, Bostr.30275s0055, Bostr.30275s0104, Bostr.30275s0209, Bostr.30275s0240, Bostr.30275s0262, Bostr.30275s0368, Bostr.3148s0011,
Bostr.3148s0043, Bostr.3148s0124, Bostr.3288s0039, Bostr.3288s0082, Bostr.3359s0030, Bostr.3359s0106, Bostr.3359s0121, Bostr.3640s0015, Bostr.3640s0040, Bostr.3640s0056, Bostr.3640s0166, Bostr.3751s0020, Bostr.4824s0058, Bostr.4824s0069, Bostr.5325s0043, Bostr.5325s0095, Bostr.5325s0111, Bostr.6192s0013, Bostr.6251s0045, Bostr.6251s0059, Bostr.6251s0103, Bostr.6251s0161, Bostr.6758s0075, Bostr.6769s0006, Bostr.6864s0018,
Bostr.6864s0031, Bostr.6864s0128, Bostr.6864s0138, Bostr.6864s0169, Bostr.6864s0229, Bostr.7128s0015, Bostr.7128s0016, Bostr.7128s0024, Bostr.7128s0025, Bostr.7128s0130, Bostr.7128s0153, Bostr.7128s0218, Bostr.7128s0219, Bostr.7128s0231, Bostr.7128s0277, Bostr.7128s0278, Bostr.7128s0374, Bostr.7128s0376, Bostr.7128s0406, Bostr.7128s0440, Bostr.7128s0450, Bostr.7128s0451, Bostr.7128s0576, Bostr.7128s0687, Bostr.7200s0045,
Bostr.7200s0046, Bostr.7200s0071, Bostr.7200s0143, Bostr.7305s0021, Bostr.7365s0062, Bostr.7867s0232, Bostr.7867s0418, Bostr.7867s0449, Bostr.7867s0571, Bostr.7867s0653, Bostr.7867s0692, Bostr.7867s0866, Bostr.7867s0941, Bostr.7867s0956, Bostr.7867s0973, Bostr.7867s1108, Bostr.7867s1251, Bostr.7867s1259, Bostr.7867s1260, Bostr.7867s1261, Bostr.7867s1299, Bostr.7867s1330, Bostr.7867s1351, Bostr.7867s1581, Bostr.7903s0044,
Bostr.8819s0001, Bostr.8819s0098, Bostr.8819s0099, Bostr.9081s0005, Bostr.9345s0008, Bostr.9345s0019

Targets with a motif in a conserved element (969):
Bostr.25463s0212, Bostr.19424s0906, Bostr.29827s0054, Bostr.19046s0084, Bostr.0568s0239, Bostr.13129s0419, Bostr.18473s0168, Bostr.25542s0160, Bostr.29044s0110, Bostr.26326s0104, Bostr.19424s0740, Bostr.22252s0107, Bostr.26326s0094, Bostr.18473s0348, Bostr.18351s0311, Bostr.2902s0266, Bostr.13083s0047, Bostr.2021s0109, Bostr.19424s0789, Bostr.26527s0163, Bostr.13175s0013, Bostr.25993s0076, Bostr.26675s0208, Bostr.25219s0310, Bostr.7867s1202,
Bostr.6864s0037, Bostr.12659s0009, Bostr.7867s0532, Bostr.25993s0372, Bostr.25219s0395, Bostr.2983s0172, Bostr.7867s1407, Bostr.6864s0131, Bostr.26527s0050, Bostr.2902s0021, Bostr.2902s0366, Bostr.25542s0166, Bostr.3288s0175, Bostr.5022s0151, Bostr.3640s0179, Bostr.11793s0037, Bostr.13158s0096, Bostr.26833s0170, Bostr.23794s0607, Bostr.23794s0367, Bostr.24513s0054, Bostr.26326s0005, Bostr.10040s0104, Bostr.9638s0115, Bostr.18473s0195,
Bostr.19424s0111, Bostr.5325s0141, Bostr.7200s0024, Bostr.16335s0080, Bostr.15774s0347, Bostr.26833s0005, Bostr.10273s0046, Bostr.13671s0050, Bostr.26527s0041, Bostr.25993s0233, Bostr.7867s0834, Bostr.23794s0733, Bostr.0124s0177, Bostr.3640s0067, Bostr.3288s0053, Bostr.26326s0073, Bostr.13175s0002, Bostr.20129s0296, Bostr.25219s0545, Bostr.7867s0326, Bostr.0697s0153, Bostr.6251s0102, Bostr.26833s0713, Bostr.18473s0319, Bostr.0568s0333,
Bostr.7903s0005, Bostr.7867s0883, Bostr.24513s0180, Bostr.14419s0061, Bostr.24513s0190, Bostr.1460s0135, Bostr.6251s0057, Bostr.20129s0454, Bostr.23794s0115, Bostr.6864s0047, Bostr.7867s0634, Bostr.7365s0031, Bostr.18473s0166, Bostr.6864s0036, Bostr.10040s0029, Bostr.7903s0078, Bostr.3359s0134, Bostr.22252s0259, Bostr.13671s0291, Bostr.0568s0149, Bostr.10040s0196, Bostr.13158s0297, Bostr.0124s0179, Bostr.29344s0001, Bostr.0597s0133,
Bostr.15654s0041, Bostr.2902s0165, Bostr.26527s0206, Bostr.10273s0443, Bostr.18351s0282, Bostr.2128s0011, Bostr.3359s0135, Bostr.19424s0796, Bostr.12659s0020, Bostr.25219s0031, Bostr.19424s0059, Bostr.29827s0119, Bostr.2902s0218, Bostr.0697s0118, Bostr.22157s0083, Bostr.5022s0108, Bostr.8819s0069, Bostr.22252s0127, Bostr.13671s0110, Bostr.2570s0005, Bostr.0597s0164, Bostr.7128s0240, Bostr.20903s0103, Bostr.3288s0034, Bostr.23794s0162,
Bostr.25542s0113, Bostr.19424s0788, Bostr.22252s0103, Bostr.2570s0067, Bostr.7128s0021, Bostr.26959s0360, Bostr.7867s0708, Bostr.13671s0258, Bostr.19424s0660, Bostr.0568s0216, Bostr.7867s0787, Bostr.25219s0463, Bostr.25993s0230, Bostr.26833s0180, Bostr.25993s0275, Bostr.19424s0705, Bostr.26833s0690, Bostr.2647s0002, Bostr.18351s0061, Bostr.18351s0422, Bostr.19424s0228, Bostr.7867s0575, Bostr.26833s0123, Bostr.3640s0049, Bostr.6251s0003,
Bostr.2570s0028, Bostr.7128s0184, Bostr.30275s0475, Bostr.7867s1385, Bostr.27895s0125, Bostr.10689s0078, Bostr.25219s0311, Bostr.13671s0208, Bostr.20129s0345, Bostr.18351s0027, Bostr.23794s0531, Bostr.23794s0608, Bostr.0124s0052, Bostr.0568s0254, Bostr.27991s0078, Bostr.13218s0001, Bostr.9345s0065, Bostr.25219s0299, Bostr.6251s0130, Bostr.26675s0212, Bostr.26527s0040, Bostr.7128s0634, Bostr.7867s1225, Bostr.4824s0045, Bostr.7867s1135,
Bostr.26833s0712, Bostr.2570s0123, Bostr.2902s0144, Bostr.15697s0162, Bostr.3877s0035, Bostr.19424s0472, Bostr.4825s0015, Bostr.7867s1597, Bostr.3148s0269, Bostr.13671s0278, Bostr.26833s0551, Bostr.12659s0021, Bostr.25542s0123, Bostr.15697s0424, Bostr.28625s0020, Bostr.7128s0362, Bostr.12659s0029, Bostr.25993s0367, Bostr.13129s0154, Bostr.25494s0043, Bostr.0568s0015, Bostr.7305s0031, Bostr.15697s0382, Bostr.23794s0170, Bostr.18473s0362,
Bostr.7867s1423, Bostr.12659s0421, Bostr.0568s0373, Bostr.15774s0059, Bostr.22157s0068, Bostr.23794s0713, Bostr.18351s0439, Bostr.12659s0120, Bostr.2128s0132, Bostr.2902s0364, Bostr.2392s0041, Bostr.26833s0361, Bostr.2902s0034, Bostr.0556s0067, Bostr.0568s0372, Bostr.26833s0060, Bostr.15697s0175, Bostr.20129s0152, Bostr.13129s0250, Bostr.3640s0055, Bostr.7365s0057, Bostr.10199s0118, Bostr.20505s0070, Bostr.13129s0173, Bostr.3148s0125,
Bostr.13175s0016, Bostr.7867s1389, Bostr.7867s1084, Bostr.7867s0451, Bostr.13671s0408, Bostr.24513s0056, Bostr.26675s0437, Bostr.12659s0006, Bostr.1460s0094, Bostr.0124s0038, Bostr.7867s1527, Bostr.28625s0215, Bostr.3877s0058, Bostr.10273s0163, Bostr.26959s0232, Bostr.2902s0181, Bostr.12302s0159, Bostr.26833s0587, Bostr.2983s0153, Bostr.20041s0002, Bostr.3288s0133, Bostr.2570s0206, Bostr.25463s0281, Bostr.2128s0040, Bostr.10273s0168,
Bostr.26527s0131, Bostr.22252s0210, Bostr.29044s0040, Bostr.25993s0243, Bostr.15697s0199, Bostr.0556s0317, Bostr.11793s0032, Bostr.19424s0851, Bostr.25219s0026, Bostr.24513s0128, Bostr.7867s0715, Bostr.20910s0004, Bostr.25219s0556, Bostr.19424s0399, Bostr.3359s0110, Bostr.2902s0367, Bostr.23794s0521, Bostr.13158s0353, Bostr.3148s0183, Bostr.25542s0100, Bostr.7867s0470, Bostr.19424s0908, Bostr.23794s0649, Bostr.15774s0275, Bostr.25219s0380,
Bostr.7128s0252, Bostr.19424s0969, Bostr.20910s0009, Bostr.6251s0162, Bostr.19424s0210, Bostr.20129s0160, Bostr.29827s0064, Bostr.2902s0372, Bostr.19424s0407, Bostr.29827s0120, Bostr.20129s0209, Bostr.3148s0166, Bostr.2902s0107, Bostr.30275s0165, Bostr.29827s0253, Bostr.25494s0049, Bostr.10273s0218, Bostr.18351s0423, Bostr.2902s0046, Bostr.6864s0165, Bostr.3359s0096, Bostr.26833s0073, Bostr.28625s0153, Bostr.7867s0800, Bostr.28625s0144,
Bostr.2570s0241, Bostr.2902s0028, Bostr.20505s0042, Bostr.24513s0217, Bostr.10689s0130, Bostr.23794s0568, Bostr.14419s0068, Bostr.19424s0037, Bostr.19424s0902, Bostr.23794s0102, Bostr.18351s0430, Bostr.19046s0043, Bostr.13158s0182, Bostr.26527s0442, Bostr.29044s0062, Bostr.22252s0342, Bostr.0556s0008, Bostr.25993s0306, Bostr.26689s0001, Bostr.20903s0005, Bostr.7867s1272, Bostr.23794s0613, Bostr.29223s0040, Bostr.0556s0331, Bostr.23794s0100,
Bostr.20129s0528, Bostr.8819s0014, Bostr.26527s0285, Bostr.23794s0474, Bostr.20055s0075, Bostr.10689s0042, Bostr.22157s0008, Bostr.25542s0161, Bostr.13129s0482, Bostr.0556s0585, Bostr.6251s0120, Bostr.13158s0151, Bostr.18351s0012, Bostr.0556s0080, Bostr.9345s0046, Bostr.13158s0095, Bostr.3148s0267, Bostr.29246s0042, Bostr.7867s1398, Bostr.25993s0388, Bostr.25993s0003, Bostr.10040s0241, Bostr.11793s0061, Bostr.18473s0051, Bostr.26833s0697,
Bostr.0568s0513, Bostr.19424s0598, Bostr.0568s0322, Bostr.13671s0370, Bostr.0568s0510, Bostr.20505s0041, Bostr.3148s0035, Bostr.23794s0202, Bostr.13129s0414, Bostr.7867s0975, Bostr.24513s0187, Bostr.7128s0133, Bostr.25219s0117, Bostr.13158s0319, Bostr.25993s0515, Bostr.15774s0291, Bostr.22252s0108, Bostr.7128s0287, Bostr.23794s0387, Bostr.25993s0274, Bostr.0556s0185, Bostr.13129s0403, Bostr.7867s1458, Bostr.25219s0555, Bostr.22252s0206,
Bostr.2570s0159, Bostr.26833s0174, Bostr.19424s0363, Bostr.10689s0129, Bostr.7128s0282, Bostr.7903s0159, Bostr.2128s0084, Bostr.13175s0034, Bostr.7200s0095, Bostr.0899s0002, Bostr.23794s0266, Bostr.20129s0063, Bostr.12659s0100, Bostr.30275s0215, Bostr.6864s0048, Bostr.13671s0306, Bostr.26833s0046, Bostr.10058s0037, Bostr.26833s0777, Bostr.0556s0705, Bostr.5325s0110, Bostr.5763s0055, Bostr.15654s0046, Bostr.2128s0171, Bostr.23794s0351,
Bostr.29223s0041, Bostr.19424s0820, Bostr.15697s0216, Bostr.19046s0026, Bostr.19424s0808, Bostr.25542s0018, Bostr.8705s0001, Bostr.15774s0039, Bostr.26833s0338, Bostr.8819s0058, Bostr.30275s0335, Bostr.26833s0151, Bostr.16335s0050, Bostr.13129s0117, Bostr.25463s0161, Bostr.7867s0654, Bostr.20505s0107, Bostr.22252s0321, Bostr.6758s0017, Bostr.5763s0014, Bostr.13158s0021, Bostr.0124s0173, Bostr.2983s0170, Bostr.0556s0161, Bostr.20055s0040,
Bostr.10689s0097, Bostr.7128s0607, Bostr.14881s0010, Bostr.3288s0025, Bostr.5022s0010, Bostr.22495s0006, Bostr.26959s0005, Bostr.2570s0287, Bostr.19424s0196, Bostr.20910s0012, Bostr.28794s0002, Bostr.20903s0168, Bostr.1460s0072, Bostr.26527s0353, Bostr.0597s0175, Bostr.7867s0976, Bostr.23794s0241, Bostr.28625s0293, Bostr.2983s0144, Bostr.26527s0471, Bostr.23794s0157, Bostr.28625s0190, Bostr.12659s0212, Bostr.22252s0178, Bostr.13175s0031,
Bostr.26527s0207, Bostr.27895s0050, Bostr.5763s0031, Bostr.7867s0652, Bostr.10040s0012, Bostr.3359s0133, Bostr.7867s0828, Bostr.13158s0196, Bostr.15697s0227, Bostr.26675s0154, Bostr.0124s0181, Bostr.0568s0260, Bostr.7867s1393, Bostr.23794s0525, Bostr.13671s0203, Bostr.9345s0049, Bostr.19424s1013, Bostr.28625s0178, Bostr.13158s0140, Bostr.0568s0541, Bostr.12659s0083, Bostr.2983s0185, Bostr.5763s0019, Bostr.25542s0122, Bostr.28625s0295,
Bostr.26833s0902, Bostr.29827s0122, Bostr.18473s0257, Bostr.12659s0295, Bostr.19424s1121, Bostr.7867s1343, Bostr.25993s0228, Bostr.25219s0262, Bostr.0124s0174, Bostr.19424s0108, Bostr.0568s0176, Bostr.26959s0011, Bostr.3148s0270, Bostr.13129s0161, Bostr.11793s0003, Bostr.19424s0451, Bostr.23794s0360, Bostr.24513s0117, Bostr.18473s0101, Bostr.2902s0151, Bostr.23794s0809, Bostr.25993s0224, Bostr.26675s0400, Bostr.25219s0003, Bostr.26675s0217,
Bostr.7903s0136, Bostr.2902s0156, Bostr.25219s0544, Bostr.26833s0406, Bostr.25993s0298, Bostr.7903s0131, Bostr.13671s0446, Bostr.2021s0132, Bostr.30275s0022, Bostr.26833s0897, Bostr.7867s1372, Bostr.22252s0104, Bostr.7867s0037, Bostr.23794s0599, Bostr.30275s0026, Bostr.7305s0003, Bostr.2618s0038, Bostr.19424s0526, Bostr.2902s0162, Bostr.25219s0394, Bostr.29827s0264, Bostr.10040s0100, Bostr.19424s1131, Bostr.22252s0173, Bostr.15774s0256,
Bostr.19424s0120, Bostr.7128s0552, Bostr.3359s0042, Bostr.26833s0509, Bostr.7867s1171, Bostr.13671s0257, Bostr.22252s0095, Bostr.6864s0027, Bostr.26959s0006, Bostr.7200s0191, Bostr.2618s0009, Bostr.25463s0246, Bostr.22252s0134, Bostr.3359s0038, Bostr.10040s0101, Bostr.18351s0333, Bostr.7128s0461, Bostr.19424s0907, Bostr.9345s0057, Bostr.0568s0003, Bostr.19424s0174, Bostr.25219s0040, Bostr.7867s0707, Bostr.22252s0112, Bostr.15697s0179,
Bostr.0597s0077, Bostr.0568s0108, Bostr.12659s0190, Bostr.13129s0483, Bostr.19424s0183, Bostr.12659s0002, Bostr.24513s0132, Bostr.18473s0090, Bostr.13175s0033, Bostr.26833s0373, Bostr.13158s0290, Bostr.22252s0248, Bostr.25993s0055, Bostr.13671s0458, Bostr.19046s0078, Bostr.5325s0034, Bostr.7365s0055, Bostr.20129s0322, Bostr.13129s0041, Bostr.24513s0138, Bostr.3148s0023, Bostr.25993s0004, Bostr.2570s0055, Bostr.25463s0247, Bostr.28625s0006,
Bostr.20129s0533, Bostr.3640s0093, Bostr.30275s0147, Bostr.19424s0450, Bostr.3640s0172, Bostr.5763s0067, Bostr.13208s0046, Bostr.23794s0731, Bostr.15697s0072, Bostr.26833s0677, Bostr.0568s0168, Bostr.26833s0191, Bostr.22252s0164, Bostr.30275s0416, Bostr.7867s0040, Bostr.2618s0027, Bostr.10689s0096, Bostr.23794s0203, Bostr.10040s0013, Bostr.3359s0020, Bostr.4824s0071, Bostr.0568s0024, Bostr.19424s0406, Bostr.7128s0477, Bostr.7867s0312,
Bostr.29223s0145, Bostr.7867s0365, Bostr.0568s0338, Bostr.28625s0179, Bostr.6864s0249, Bostr.26675s0132, Bostr.7867s1237, Bostr.2570s0268, Bostr.15697s0068, Bostr.13129s0472, Bostr.18473s0046, Bostr.0597s0098, Bostr.7867s0701, Bostr.12659s0422, Bostr.19424s0903, Bostr.13129s0172, Bostr.13158s0217, Bostr.29827s0159, Bostr.19046s0044, Bostr.9345s0015, Bostr.3640s0014, Bostr.21942s0014, Bostr.0697s0133, Bostr.22252s0251, Bostr.26675s0172,
Bostr.12302s0004, Bostr.19424s0842, Bostr.0568s0274, Bostr.2902s0220, Bostr.25993s0366, Bostr.7867s0320, Bostr.22252s0119, Bostr.7867s0949, Bostr.7903s0030, Bostr.13671s0177, Bostr.20129s0044, Bostr.0556s0123, Bostr.27895s0164, Bostr.4824s0041, Bostr.30275s0321, Bostr.2570s0244, Bostr.15697s0455, Bostr.0568s0473, Bostr.10040s0035, Bostr.13129s0317, Bostr.0568s0068, Bostr.14419s0062, Bostr.9017s0012, Bostr.26527s0243, Bostr.26833s0473,
Bostr.14419s0069, Bostr.20903s0065, Bostr.12659s0312, Bostr.29514s0047, Bostr.13671s0048, Bostr.7128s0258, Bostr.5325s0096, Bostr.28625s0051, Bostr.8169s0029, Bostr.6251s0062, Bostr.7128s0074, Bostr.23794s0857, Bostr.0568s0526, Bostr.15774s0203, Bostr.7867s1403, Bostr.2983s0074, Bostr.13158s0289, Bostr.28243s0063, Bostr.26959s0190, Bostr.0568s0470, Bostr.2618s0006, Bostr.22157s0050, Bostr.19424s0279, Bostr.2128s0004, Bostr.6251s0051,
Bostr.0697s0152, Bostr.15697s0013, Bostr.26833s0153, Bostr.13129s0062, Bostr.16335s0074, Bostr.7867s0799, Bostr.1460s0021, Bostr.5022s0107, Bostr.26527s0374, Bostr.7867s0977, Bostr.25219s0113, Bostr.12722s0030, Bostr.19427s0022, Bostr.25219s0468, Bostr.19424s1091, Bostr.7867s1421, Bostr.28625s0292, Bostr.6251s0002, Bostr.7867s0833, Bostr.13083s0023, Bostr.10064s0075, Bostr.25993s0223, Bostr.20505s0075, Bostr.2128s0127, Bostr.26675s0037,
Bostr.0568s0521, Bostr.23794s0087, Bostr.26833s0088, Bostr.13129s0042, Bostr.0556s0079, Bostr.2570s0213, Bostr.13671s0261, Bostr.30275s0471, Bostr.0568s0154, Bostr.4825s0007, Bostr.19424s0427, Bostr.19424s0917, Bostr.26527s0232, Bostr.20505s0105, Bostr.26833s0736, Bostr.30275s0214, Bostr.7867s0763, Bostr.15697s0229, Bostr.23794s0597, Bostr.24513s0067, Bostr.2199s0018, Bostr.10273s0071, Bostr.23794s0476, Bostr.13129s0255, Bostr.13175s0100,
Bostr.15774s0114, Bostr.19424s0982, Bostr.6864s0045, Bostr.25993s0060, Bostr.20129s0158, Bostr.23794s0072, Bostr.13129s0143, Bostr.18473s0259, Bostr.6864s0038, Bostr.10064s0046, Bostr.13129s0497, Bostr.0568s0147, Bostr.10689s0061, Bostr.11793s0036, Bostr.25993s0371, Bostr.20129s0536, Bostr.2570s0217, Bostr.29223s0136, Bostr.22252s0096, Bostr.22252s0279, Bostr.19046s0072, Bostr.7200s0082, Bostr.22252s0310, Bostr.0556s0094, Bostr.23997s0007,
Bostr.7867s0927, Bostr.25463s0354, Bostr.3640s0143, Bostr.2128s0101, Bostr.15774s0254, Bostr.28625s0297, Bostr.25542s0005, Bostr.16335s0073, Bostr.19424s0023, Bostr.13175s0029, Bostr.7128s0217, Bostr.13671s0075, Bostr.18351s0429, Bostr.7365s0024, Bostr.25219s0137, Bostr.20129s0120, Bostr.1460s0031, Bostr.10273s0173, Bostr.2199s0002, Bostr.7867s0160, Bostr.30275s0291, Bostr.26527s0081, Bostr.6758s0024, Bostr.15774s0253, Bostr.13129s0494,
Bostr.26527s0359, Bostr.0597s0171, Bostr.22252s0348, Bostr.20505s0141, Bostr.19424s0360, Bostr.0568s0094, Bostr.26527s0205, Bostr.7128s0499, Bostr.25570s0009, Bostr.0556s0718, Bostr.3359s0095, Bostr.0697s0010, Bostr.13129s0404, Bostr.29223s0039, Bostr.0597s0120, Bostr.30275s0290, Bostr.23794s0598, Bostr.7867s0478, Bostr.26833s0833, Bostr.6864s0079, Bostr.30275s0470, Bostr.2570s0184, Bostr.19046s0073, Bostr.26833s0154, Bostr.23794s0708,
Bostr.25463s0225, Bostr.15697s0200, Bostr.0556s0468, Bostr.0556s0478, Bostr.28625s0076, Bostr.15774s0102, Bostr.21554s0008, Bostr.13158s0106, Bostr.18473s0114, Bostr.0124s0013, Bostr.7128s0243, Bostr.7867s0512, Bostr.26959s0231, Bostr.10689s0119, Bostr.30275s0195, Bostr.20129s0440, Bostr.25993s0181, Bostr.13671s0174, Bostr.0124s0014, Bostr.5763s0053, Bostr.0124s0066, Bostr.23794s0856, Bostr.4824s0055, Bostr.7305s0083, Bostr.19424s0567,
Bostr.26959s0049, Bostr.7867s0849, Bostr.6864s0006, Bostr.15774s0245, Bostr.26833s0033, Bostr.29223s0112, Bostr.3288s0058, Bostr.13671s0149, Bostr.10199s0140, Bostr.23794s0357, Bostr.13129s0388, Bostr.7867s0513, Bostr.0568s0509, Bostr.1460s0134, Bostr.13129s0405, Bostr.15697s0423, Bostr.7128s0138, Bostr.0556s0668, Bostr.0568s0265, Bostr.0568s0501, Bostr.10064s0047, Bostr.3288s0214, Bostr.20505s0040, Bostr.4824s0062, Bostr.0697s0021,
Bostr.5763s0080, Bostr.26833s0553, Bostr.9638s0049, Bostr.13158s0354, Bostr.0568s0531, Bostr.0556s0313, Bostr.28625s0146, Bostr.0568s0496, Bostr.20129s0390, Bostr.7128s0606, Bostr.26527s0336, Bostr.23794s0577, Bostr.12659s0028, Bostr.0556s0314, Bostr.25219s0265, Bostr.25219s0373, Bostr.26675s0405, Bostr.0568s0267, Bostr.25993s0508, Bostr.7867s1317, Bostr.20903s0053, Bostr.20129s0506, Bostr.19046s0068, Bostr.13158s0359, Bostr.26833s0105,
Bostr.23794s0086, Bostr.25463s0271, Bostr.18473s0032, Bostr.19424s1120, Bostr.12659s0127, Bostr.0124s0138, Bostr.25993s0077, Bostr.0568s0171, Bostr.15697s0085, Bostr.21132s0013, Bostr.15774s0103, Bostr.27895s0074, Bostr.20129s0304, Bostr.30275s0322, Bostr.7128s0635, Bostr.26833s0304, Bostr.13129s0410, Bostr.19424s0361, Bostr.22252s0278, Bostr.0556s0066, Bostr.26959s0205, Bostr.20505s0140, Bostr.23794s0058, Bostr.1460s0192, Bostr.0697s0105,
Bostr.20129s0266, Bostr.23794s0526, Bostr.10273s0215, Bostr.13129s0456, Bostr.25993s0174, Bostr.2021s0123, Bostr.7867s0148, Bostr.28243s0060, Bostr.13671s0465, Bostr.26675s0321, Bostr.6864s0158, Bostr.3640s0100, Bostr.7128s0270, Bostr.26675s0346, Bostr.11793s0043, Bostr.7128s0508, Bostr.13671s0148, Bostr.2392s0048, Bostr.29827s0221, Bostr.18473s0305, Bostr.23794s0262, Bostr.23794s0831, Bostr.25219s0120, Bostr.0556s0677, Bostr.28625s0188,
Bostr.12659s0348, Bostr.12659s0385, Bostr.13158s0073, Bostr.25219s0431, Bostr.19424s0879, Bostr.22252s0131, Bostr.25219s0334, Bostr.25993s0337, Bostr.15774s0223, Bostr.25460s0003, Bostr.19424s0134, Bostr.10273s0216, Bostr.0568s0559, Bostr.7867s0657, Bostr.0597s0122, Bostr.6864s0245, Bostr.20505s0056, Bostr.7867s1209, Bostr.7867s0844, Bostr.30275s0162, Bostr.9345s0010, Bostr.7128s0428, Bostr.26959s0173, Bostr.29268s0001, Bostr.0556s0609,
Bostr.7867s0830, Bostr.15697s0236, Bostr.3751s0003, Bostr.0556s0258, Bostr.13671s0298, Bostr.22252s0080, Bostr.2128s0169, Bostr.27895s0144, Bostr.6864s0200, Bostr.13208s0047, Bostr.26675s0436, Bostr.2570s0212, Bostr.7867s0608, Bostr.25542s0236, Bostr.7921s0001, Bostr.10273s0293, Bostr.2983s0184, Bostr.26959s0233, Bostr.23794s0757
